Isopentenyl diphosphate biosynthesis via DXP pathway in Anatilimnocola aggregata

Class: Isoprenoid biosynthesis. Proteins placed by automatic annotation (unreviewed entries).

Sub-pathway: isopentenyl diphosphate from 1-deoxy-D-xylulose 5-phosphate
Step 1 of 6: 1-deoxy-D-xylulose-5-phosphate reductoisomerase (EC 1.1.1.267). Genes: dxr (ETAA8_37100, A0A517YEG8)
  2-C-methyl-D-erythritol 4-phosphate + NADP(+) = 1-deoxy-D-xylulose 5-phosphate + NADPH + H(+) [RHEA:13717]
Step 2 of 6: 2-C-methyl-D-erythritol 4-phosphate cytidylyltransferase (EC 2.7.7.60). Genes: ispD (ETAA8_14490, A0A517Y848)
  2-C-methyl-D-erythritol 4-phosphate + CTP + H(+) = 4-CDP-2-C-methyl-D-erythritol + diphosphate [RHEA:13429]
Step 3 of 6: 4-(cytidine 5'-diphospho)-2-C-methyl-D-erythritol kinase (EC 2.7.1.148). Genes: ispE (ETAA8_53060, A0A517YIX6)
  4-CDP-2-C-methyl-D-erythritol + ATP = 4-CDP-2-C-methyl-D-erythritol 2-phosphate + ADP + H(+) [RHEA:18437]
Step 4 of 6: 2-C-methyl-D-erythritol 2,4-cyclodiphosphate synthase (EC 4.6.1.12). Genes: ispF (ETAA8_66310, A0A517YMM1)
  4-CDP-2-C-methyl-D-erythritol 2-phosphate = 2-C-methyl-D-erythritol 2,4-cyclic diphosphate + CMP [RHEA:23864]
Step 5 of 6: (E)-4-hydroxy-3-methylbut-2-enyl-diphosphate synthase (flavodoxin) (EC 1.17.7.3). Genes: ispG (ETAA8_11630, A0A517Y774)
  (2E)-4-hydroxy-3-methylbut-2-enyl diphosphate + oxidized [flavodoxin] + H2O + 2 H(+) = 2-C-methyl-D-erythritol 2,4-cyclic diphosphate + reduced [flavodoxin] [RHEA:43604]
Step 6 of 6: 4-hydroxy-3-methylbut-2-enyl diphosphate reductase (EC 1.17.7.4). Genes: ispH (ETAA8_64710, A0A517YM57)
  dimethylallyl diphosphate + 2 oxidized [2Fe-2S]-[ferredoxin] + H2O = (2E)-4-hydroxy-3-methylbut-2-enyl diphosphate + 2 reduced [2Fe-2S]-[ferredoxin] + 2 H(+) [RHEA:24825]
  isopentenyl diphosphate + 2 oxidized [2Fe-2S]-[ferredoxin] + H2O = (2E)-4-hydroxy-3-methylbut-2-enyl diphosphate + 2 reduced [2Fe-2S]-[ferredoxin] + 2 H(+) [RHEA:24488]
